EMBL GEMs Andreesenia angusta DSM 1989: Glycolysis / Gluconeogenesis
Organism: Andreesenia angusta DSM 1989
18 reactions and 25 genes.
The model file names no subsystems; reactions are grouped by the subsystem or pathway that their identifiers have in BiGG, VMH, KEGG or MetaCyc, so a group may be only a fragment of its pathway.

1. Enolase, EC 4.2.1.11
   D-Glycerate 2-phosphate <-> H2O + Phosphoenolpyruvate  (cytosol)
   Genes: WP_071062830.1

2. Pyruvate kinase, EC 2.7.1.40
   ADP + H+ + Phosphoenolpyruvate -> ATP + Pyruvate  (cytosol)
   Genes: WP_071063251.1

3. Phosphoenolpyruvate synthase, EC 2.7.9.2
   ATP + H2O + Pyruvate -> AMP + 2 H+ + Phosphoenolpyruvate + Phosphate  (cytosol)
   Genes: WP_071060517.1 or WP_071064806.1

4. Glycine-cleavage complex, EC 1.8.1.4
   NAD+ + Dihydrolipolprotein -> H+ + NADH + Lipoylprotein  (cytosol)
   Genes: WP_071062383.1 or (WP_071062383.1 and WP_071064300.1 and WP_071064302.1 and WP_071064304.1)

5. Hexokinase (D-glucose:ATP), EC 2.7.1.2
   ATP + D-Glucose -> ADP + D-Glucose 6-phosphate + H+  (cytosol)
   Genes: WP_071061634.1

6. Glucose-6-phosphate isomerase, EC 5.3.1.9
   D-Glucose 6-phosphate <-> D-Fructose 6-phosphate  (cytosol)
   Genes: WP_071061214.1

7. Phosphofructokinase, EC 2.7.1.11
   ATP + D-Fructose 6-phosphate -> ADP + D-Fructose 1,6-bisphosphate + H+  (cytosol)
   Genes: WP_071063253.1

8. Fructose-bisphosphate aldolase, EC 4.1.2.13
   D-Fructose 1,6-bisphosphate <-> Dihydroxyacetone phosphate + Glyceraldehyde 3-phosphate  (cytosol)
   Genes: WP_071063563.1

9. Triose-phosphate isomerase, EC 5.3.1.1
   Dihydroxyacetone phosphate <-> Glyceraldehyde 3-phosphate  (cytosol)
   Genes: WP_071062834.1 or WP_071062836.1

10. Glyceraldehyde-3-phosphate dehydrogenase, EC 1.2.1.59
   Glyceraldehyde 3-phosphate + NAD+ + Phosphate <-> 3-Phospho-D-glyceroyl phosphate + H+ + NADH  (cytosol)
   Genes: WP_071062838.1

11. Phosphoglycerate kinase, EC 2.7.2.3
   3-Phospho-D-glycerate + ATP <-> 3-Phospho-D-glyceroyl phosphate + ADP  (cytosol)
   Genes: WP_071062836.1

12. Fructose-bisphosphatase, EC 3.1.3.11
   D-Fructose 1,6-bisphosphate + H2O -> D-Fructose 6-phosphate + Phosphate  (cytosol)
   Genes: WP_071063567.1

13. Phosphoglycerate mutase, EC 5.4.2.12
   D-Glycerate 2-phosphate <-> 3-Phospho-D-glycerate  (cytosol)
   Genes: WP_071062394.1 or WP_071062832.1 or WP_084655693.1

14. 1,4-alpha-glucan branching enzyme (glycogen -> bglycogen), EC 2.4.1.18
   Glycogen -> Branching glycogen  (cytosol)
   Genes: WP_071060911.1

15. Glycogen debranching enzyme (bglycogen -> glycogen), EC 2.4.1.18
   Branching glycogen -> Glycogen  (cytosol)

16. Glycogen phosphorylase
   Glycogen + Phosphate -> D-Glucose 1-phosphate  (cytosol)
   Genes: WP_071060903.1 or WP_071060911.1

17. Glucose-1-phosphate adenylyltransferase, EC 2.7.7.27
   ATP + D-Glucose 1-phosphate + H+ -> ADPglucose + Diphosphate  (cytosol)
   Genes: WP_071060908.1 or WP_071060909.1

18. Glycogen synthase (ADPGlc), EC 2.4.1.21
   ADPglucose -> ADP + Glycogen + H+  (cytosol)
   Genes: WP_071060905.1 or WP_071063503.1